Molybdopterin biosynthesis in Rarobacter incanus

Class: Cofactor biosynthesis. Proteins placed by automatic annotation (unreviewed entries).

Member: molybdopterin molybdotransferase (EC 2.10.1.1). Genes: FB389_0974 (A0A542SP21)
  adenylyl-molybdopterin + molybdate = Mo-molybdopterin + AMP + H(+) [RHEA:35047]
